One subsystem of Xam_rpfCGH_CSM_workspace (davidoctaviobotero/Xpm_metabolic_model), a genome-scale metabolic model of Xanthomonas phaseoli pv. manihotis str. CIO151: 10 reactions and 24 genes.
The model file names no subsystems; reactions are grouped by the subsystem or pathway that their identifiers have in BiGG, VMH, KEGG or MetaCyc, so a group may be only a fragment of its pathway.

1. ATP synthase (four protons for one ATP), EC 3.6.3.14
   ADP C10H12N5O10P2 [cytosol] + Phosphate [cytosol] + H+ [extracellular space] ⇌ 3 H+ [cytosol] + ATP C10H12N5O13P3 [cytosol] + H2O [cytosol]
   Genes: 1185660.4.peg.3724 and unknown gene and 1185660.4.peg.3721 and 1185660.4.peg.3725 and 1185660.4.peg.3723 and 1185660.4.peg.3722 and unknown genes

2. Cytochrome oxidase bd (menaquinol-8: 2 protons)
   2 H+ [cytosol] + 0.5 O2 [cytosol] + Menaquinol 8 [cytosol] → H2O [cytosol] + 2 H+ [extracellular space] + Menaquinone 8 [cytosol]
   Genes: 1185660.4.peg.2080 or 1185660.4.peg.2971 or 1185660.4.peg.1992 or 1185660.4.peg.2081 or 1185660.4.peg.2969 or 1185660.4.peg.1993 or 1185660.4.peg.2332 or 1185660.4.peg.2968 or 1185660.4.peg.2970

3. Cytochrome oxidase bo3 (ubiquinol-8: 2.5 protons)
   2.5 H+ [cytosol] + 0.5 O2 [cytosol] + Ubiquinol-8 [cytosol] → H2O [cytosol] + 2.5 H+ [extracellular space] + Ubiquinone-8 [cytosol]
   Genes: 1185660.4.peg.2971 or 1185660.4.peg.2969 or 1185660.4.peg.2968 or 1185660.4.peg.2970 or (1185660.4.peg.1992 and 1185660.4.peg.1993) or (1185660.4.peg.2332 and unknown genes and 1185660.4.peg.2081 and unknown gene and 1185660.4.peg.2080 and unknown genes and 1185660.4.peg.1991 and 1185660.4.peg.1990 and unknown genes

4. Fumarate reductase
   Fumarate + Ubiquinol-8 → Ubiquinone-8 + Succinate  (cytosol)
   Genes: 1185660.4.peg.2330 or (1185660.4.peg.2332 and unknown genes and 1185660.4.peg.2331) or (1185660.4.peg.2330 and 1185660.4.peg.2328)

5. Inorganic diphosphatase, EC 3.6.1.1
   H2O + Diphosphate → H+ + 2 Phosphate  (cytosol)
   Genes: 1185660.4.peg.3270

6. L-Lactate dehydrogenase (ubiquinone), EC 1.1.2.3
   Ubiquinone-8 + L-Lactate → Pyruvate + Ubiquinol-8  (cytosol)
   Genes: 1185660.4.peg.109

7. NADH dehydrogenase (demethylmenaquinone-8 & 0 protons)
   H+ + NADH + 2-Demethylmenaquinone 8 → NAD+ + 2-Demethylmenaquinol 8  (cytosol)
   Genes: 1185660.4.peg.2385

8. NAD transhydrogenase, EC 1.6.1.1, 1.6.1.2, 1.6.1.3
   NADH + NADP+ ⇌ NAD+ + NADPH  (cytosol)
   Genes: 1185660.4.peg.950 or 1185660.4.peg.946

9. Succinate dehyrdogenase
   FADH2 + Ubiquinone-8 → H+ + FAD + Ubiquinol-8  (cytosol)
   Genes: (1185660.4.peg.2330 and 1185660.4.peg.2328) or 1185660.4.peg.2332 or 1185660.4.peg.2331

10. NAD(P) transhydrogenase, EC 1.6.1.1
   NADH [cytosol] + NADP+ [cytosol] + 2 H+ [extracellular space] ⇌ 2 H+ [cytosol] + NAD+ [cytosol] + NADPH [cytosol]
   Genes: unknown gene and (1185660.4.peg.950 or 1185660.4.peg.946)

Subsystem: Oxidative Phosphorylation